MapMan bin: Photosynthesis > photorespiration > glycerate:glycolate transporter
Species: Zea mays
Database: MapMan bin assignment (PLAZA 5.0)
Identifier: 1.3.8
Parent bin: Photosynthesis > photorespiration

Genes assigned to this bin (2):
- LOC100285209 (lrgB-like family protein)
- LOC100383166 (Plastidal glycolate/glycerate translocator 1 chloroplastic)
